Organism: Triticum turgidum
Source: MapMan bin assignment (PLAZA 5.0)

Genes assigned to this bin (5):
TRITD2Av1G263890, TRITD4Av1G153100, TRITD4Av1G240190, TRITD7Av1G021510, TRITD7Av1G044320

MapMan bin: Protein biosynthesis > organelle machinery > plastidial ribosome > plastidial ribosome-associated proteins > ribosome biogenesis factor (RBF1)
Identifier: 17.7.2.3.6
Parent bin: Protein biosynthesis > organelle machinery > plastidial ribosome > plastidial ribosome-associated proteins
